Regulon: LOC104814342 targets
Species: Tarenaya hassleriana
Database: PlantRegMap
Product: probable WRKY transcription factor 14
Method: promoter scan with the factor's binding motif, no further support

Genes with the motif in their promoter (343):
LOC104798497, LOC104798573, LOC104798574, LOC104798620, LOC104798627, LOC104798876, LOC104798993, LOC104799333, LOC104799371, LOC104799380, LOC104799381, LOC104799577, LOC104799718, LOC104799757, LOC104800015, LOC104800021, LOC104800058, LOC104800164, LOC104800563, LOC104800603, LOC104800667, LOC104800714, LOC104800716, LOC104800751, LOC104800900,
LOC104800983, LOC104801006, LOC104801092, LOC104801194, LOC104801343, LOC104801351, LOC104801401, LOC104801402, LOC104801449, LOC104801450, LOC104801532, LOC104801564, LOC104801592, LOC104801645, LOC104801673, LOC104801676, LOC104801709, LOC104802017, LOC104802142, LOC104802437, LOC104802526, LOC104802529, LOC104802616, LOC104802641, LOC104802777,
LOC104802900, LOC104802919, LOC104803056, LOC104803114, LOC104803137, LOC104803222, LOC104803559, LOC104803697, LOC104803736, LOC104803987, LOC104803993, LOC104804001, LOC104804056, LOC104804067, LOC104804080, LOC104804082, LOC104804201, LOC104804313, LOC104804413, LOC104804419, LOC104804422, LOC104804441, LOC104804448, LOC104804525, LOC104804527,
LOC104804571, LOC104804621, LOC104804696, LOC104804737, LOC104804763, LOC104804769, LOC104804884, LOC104805071, LOC104805143, LOC104805196, LOC104805208, LOC104805259, LOC104805365, LOC104805435, LOC104805436, LOC104805627, LOC104805662, LOC104805921, LOC104805930, LOC104805963, LOC104805968, LOC104805997, LOC104806002, LOC104806003, LOC104806169,
LOC104806220, LOC104806364, LOC104806395, LOC104806460, LOC104806492, LOC104806606, LOC104806825, LOC104806830, LOC104807018, LOC104807131, LOC104807227, LOC104807395, LOC104807402, LOC104807716, LOC104807816, LOC104807895, LOC104807897, LOC104807899, LOC104807928, LOC104808018, LOC104808028, LOC104808082, LOC104808152, LOC104808386, LOC104808396,
LOC104808538, LOC104808630, LOC104808716, LOC104808737, LOC104808788, LOC104808960, LOC104809009, LOC104809042, LOC104809229, LOC104809258, LOC104809296, LOC104809515, LOC104809516, LOC104809533, LOC104809744, LOC104809901, LOC104809992, LOC104810077, LOC104810227, LOC104810335, LOC104810356, LOC104810361, LOC104810403, LOC104810504, LOC104810553,
LOC104810697, LOC104810963, LOC104811071, LOC104811143, LOC104811183, LOC104811272, LOC104811471, LOC104811619, LOC104811710, LOC104811881, LOC104812142, LOC104812195, LOC104812282, LOC104812295, LOC104812770, LOC104812799, LOC104812821, LOC104813052, LOC104813192, LOC104813339, LOC104813358, LOC104813532, LOC104813533, LOC104813626, LOC104813707,
LOC104813822, LOC104813907, LOC104813958, LOC104814194, LOC104814239, LOC104814280, LOC104814304, LOC104814494, LOC104814545, LOC104814569, LOC104814587, LOC104814879, LOC104815126, LOC104815149, LOC104815232, LOC104815409, LOC104815426, LOC104815555, LOC104815605, LOC104815914, LOC104816151, LOC104816232, LOC104816757, LOC104816773, LOC104816831,
LOC104816983, LOC104817006, LOC104817074, LOC104817161, LOC104817179, LOC104817217, LOC104817276, LOC104817485, LOC104817630, LOC104817945, LOC104817946, LOC104817955, LOC104818026, LOC104818028, LOC104818056, LOC104818066, LOC104818081, LOC104818104, LOC104818129, LOC104818251, LOC104818292, LOC104818563, LOC104818622, LOC104818662, LOC104818708,
LOC104818766, LOC104818797, LOC104819008, LOC104819152, LOC104819166, LOC104819196, LOC104819225, LOC104819291, LOC104819304, LOC104819382, LOC104819387, LOC104819395, LOC104819618, LOC104819869, LOC104819896, LOC104819928, LOC104820071, LOC104820088, LOC104820092, LOC104820336, LOC104820448, LOC104820466, LOC104820507, LOC104820701, LOC104820797,
LOC104820924, LOC104820941, LOC104821030, LOC104821143, LOC104821244, LOC104821282, LOC104821344, LOC104821349, LOC104821350, LOC104821378, LOC104821603, LOC104821615, LOC104821630, LOC104821983, LOC104822002, LOC104822028, LOC104822042, LOC104822220, LOC104822361, LOC104822488, LOC104822538, LOC104822555, LOC104822572, LOC104822609, LOC104822625,
LOC104823077, LOC104823279, LOC104823280, LOC104823330, LOC104823401, LOC104823500, LOC104823592, LOC104823603, LOC104823666, LOC104823681, LOC104823692, LOC104823868, LOC104823933, LOC104824008, LOC104824143, LOC104824557, LOC104824574, LOC104824652, LOC104824697, LOC104824705, LOC104824707, LOC104824708, LOC104824709, LOC104824780, LOC104824908,
LOC104825046, LOC104825295, LOC104825307, LOC104825380, LOC104825566, LOC104825634, LOC104825638, LOC104825655, LOC104825741, LOC104825761, LOC104825771, LOC104825849, LOC104825871, LOC104825933, LOC104826070, LOC104826269, LOC104826274, LOC104826307, LOC104826312, LOC104826351, LOC104826433, LOC104826813, LOC104826825, LOC104827217, LOC104827219,
LOC104827376, LOC104827430, LOC104827536, LOC104827582, LOC104827679, LOC104827728, TRNAA-AGC, TRNAC-GCA, TRNAG-CCC, TRNAG-UCC, TRNAN-GUU, TRNAP-CGG, TRNAP-UGG, TRNAR-CCU, TRNAS-GCU, TRNAT-AGU, TRNAT-UGU, TRNAY-GUA
